Riboflavin biosynthesis in Sulfitobacter donghicola DSW-25 = KCTC 12864 = JCM 14565

Class: Cofactor biosynthesis. Proteins placed by automatic annotation (unreviewed entries).

Sub-pathway: 2-hydroxy-3-oxobutyl phosphate from D-ribulose 5-phosphate
Step 1 of 1: 3,4-dihydroxy-2-butanone-4-phosphate synthase (EC 4.1.99.12). Genes: ribB (DSW25_09725, A0A073IV72)
  D-ribulose 5-phosphate = (2S)-2-hydroxy-3-oxobutyl phosphate + formate + H(+) [RHEA:18457]

Sub-pathway: 5-amino-6-(D-ribitylamino)uracil from GTP
Step 1 of 4: GTP cyclohydrolase II (EC 3.5.4.25). Genes: ribA (DSW25_00460, A0A073ILQ2)
  GTP + 4 H2O = 2,5-diamino-6-hydroxy-4-(5-phosphoribosylamino)-pyrimidine + formate + 2 phosphate + 3 H(+) [RHEA:23704]
Step 2 of 4: diaminohydroxyphosphoribosylaminopyrimidine deaminase (EC 3.5.4.26); 5-amino-6-(5-phosphoribosylamino)uracil reductase (EC 1.1.1.193). Genes: DSW25_09700 (A0A073IV67)
  2,5-diamino-6-hydroxy-4-(5-phosphoribosylamino)-pyrimidine + H2O + H(+) = 5-amino-6-(5-phospho-D-ribosylamino)uracil + NH4(+) [RHEA:21868]
  5-amino-6-(5-phospho-D-ribitylamino)uracil + NADP(+) = 5-amino-6-(5-phospho-D-ribosylamino)uracil + NADPH + H(+) [RHEA:17845]

Sub-pathway: riboflavin from 2-hydroxy-3-oxobutyl phosphate and 5-amino-6-(D-ribitylamino)uracil
Step 1 of 2: 6,7-dimethyl-8-ribityllumazine synthase (EC 2.5.1.78). Genes: ribH (DSW25_09730, A0A073IG29), DSW25_02250 (A0A073IZA9)
  (2S)-2-hydroxy-3-oxobutyl phosphate + 5-amino-6-(D-ribitylamino)uracil = 6,7-dimethyl-8-(1-D-ribityl)lumazine + phosphate + 2 H2O + H(+) [RHEA:26152]
